Coenzyme F420 biosynthesis in Mycolicibacterium brisbanense

Class: Cofactor biosynthesis. Proteins placed by automatic annotation (unreviewed entries).

Member: phosphoenolpyruvate guanylyltransferase (EC 2.7.7.105). Genes: fbiD (RMCB_5363, A0A100W466)
  phosphoenolpyruvate + GTP + H(+) = enolpyruvoyl-2-diphospho-5'-guanosine + diphosphate [RHEA:30519]
